Quorum sensing - Natrinema zhouii
KEGG pathway nay02024
Organism: Natrinema zhouii (Prokaryotes > Archaea > Methanobacteriota > Natrinema)
The steps and any description are KEGG's general ones. This genome's genes are matched to them by orthology.
Class: Cellular Processes > Cellular community - prokaryotes

Quorum sensing (QS) is a regulatory system that allows bacteria to share information about cell density and adjust gene expression accordingly. All QS bacteria produce and release chemical signal molecules called autoinducers (AIs) that increase in concentration as a function of cell density. The most commonly studied AIs belong to one of the following three categories: acylated homoserine lactones, also referred to as AI-1, used by Gram-negative bacteria; peptide signals, used by Gram-positive bacteria; and AI-2, used by both Gram-negative and Gram-positive bacteria. QS can be divided into at least 4 steps: production of AIs by the bacterial cell; release of AIs, either actively or passively, into the surrounding environment; recognition of AIs by specific receptors; and leading to changes in gene regulation once they exceed a threshold concentration. The processes controlled by QS include virulence, competence, conjugation, antibiotic production, motility, sporulation, and biofilm formation.

Genes:
- pabB (HYG81_12985): aminodeoxychorismate synthase, component I [K01657; EC 4.1.3.27]
- trpE (HYG81_04740): anthranilate synthase component I [K01657; EC 4.1.3.27]
- HYG81_12980: aminodeoxychorismate/anthranilate synthase component II [K01658; EC 4.1.3.27]
- HYG81_04745: aminodeoxychorismate/anthranilate synthase component II [K01658; EC 4.1.3.27]
- HYG81_15390: ABC transporter substrate-binding protein [K01999]
- HYG81_17570: ABC transporter substrate-binding protein [K01999]
- HYG81_22835: ABC transporter substrate-binding protein [K01999]
- HYG81_24005: ABC transporter substrate-binding protein [K01999]
- HYG81_24835: ABC transporter substrate-binding protein [K01999]
- HYG81_15385: branched-chain amino acid ABC transporter permease [K01997]
- HYG81_17565: branched-chain amino acid ABC transporter permease [K01997]
- HYG81_17610: branched-chain amino acid ABC transporter permease [K01997]
- HYG81_22615: branched-chain amino acid ABC transporter permease [K01997]
- HYG81_22830: branched-chain amino acid ABC transporter permease [K01997]
- HYG81_24030: branched-chain amino acid ABC transporter permease [K01997]
- HYG81_24840: ABC transporter permease [K01997]
- HYG81_15380: branched-chain amino acid ABC transporter permease [K01998]
- HYG81_17560: branched-chain amino acid ABC transporter permease [K01998]
- HYG81_17605: branched-chain amino acid ABC transporter permease [K01998]
- HYG81_22620: branched-chain amino acid ABC transporter permease [K01998]
- HYG81_22825: branched-chain amino acid ABC transporter permease [K01998]
- HYG81_24035: branched-chain amino acid ABC transporter permease [K01998]
- HYG81_15375: ABC transporter ATP-binding protein [K01995]
- HYG81_17555: ABC transporter ATP-binding protein [K01995]
- HYG81_17600: ABC transporter ATP-binding protein [K01995]
- HYG81_22625: ABC transporter ATP-binding protein [K01995]
- HYG81_22800: ABC transporter ATP-binding protein [K01995]
- HYG81_24045: ABC transporter ATP-binding protein [K01995]
- HYG81_24845: ABC transporter ATP-binding protein [K01995]
- HYG81_15370: ABC transporter ATP-binding protein [K01996]
- HYG81_17550: ABC transporter ATP-binding protein [K01996]
- HYG81_17595: ABC transporter ATP-binding protein [K01996]
- HYG81_22630: ABC transporter ATP-binding protein [K01996]
- HYG81_22820: ABC transporter ATP-binding protein [K01996]
- HYG81_24050: ABC transporter ATP-binding protein [K01996]
- HYG81_24850: ABC transporter ATP-binding protein [K01996]
- HYG81_18390: N-acyl homoserine lactonase family protein [K13075; EC 3.1.1.81]
- HYG81_11815: long-chain fatty acid--CoA ligase [K01897; EC 6.2.1.3]
- HYG81_11980: long-chain fatty acid--CoA ligase [K01897; EC 6.2.1.3]
- HYG81_14810: long-chain fatty acid--CoA ligase [K01897; EC 6.2.1.3]
- HYG81_15500: acyl--CoA ligase [K01897; EC 6.2.1.3]
- HYG81_00020: long-chain fatty acid--CoA ligase [K01897; EC 6.2.1.3]
- HYG81_06825: AMP-binding protein [K01897; EC 6.2.1.3]
- HYG81_00445: fatty acid--CoA ligase [K01897; EC 6.2.1.3]
- HYG81_16005: ABC transporter substrate-binding protein [K02035]
- HYG81_16015: ABC transporter substrate-binding protein [K02035]
- HYG81_20650: ABC transporter substrate-binding protein [K02035]
- HYG81_23525: ABC transporter substrate-binding protein [K02035]
- HYG81_01570: ABC transporter substrate-binding protein [K02035]
- HYG81_06065: ABC transporter substrate-binding protein [K02035]
- HYG81_10890: ABC transporter substrate-binding protein [K02035]
- HYG81_17445: ABC transporter permease [K02033]
- HYG81_20665: ABC transporter permease [K02033]
- HYG81_21800: ABC transporter permease [K02033]
- HYG81_23510: ABC transporter permease [K02033]
- HYG81_01575: ABC transporter permease [K02033]
- HYG81_06060: ABC transporter permease [K02033]
- HYG81_10885: ABC transporter permease [K02033]
- HYG81_17450: ABC transporter permease [K02034]
- HYG81_20660: ABC transporter permease [K02034]
- HYG81_21795: ABC transporter permease [K02034]
- HYG81_23515: ABC transporter permease [K02034]
- HYG81_01580: ABC transporter permease [K02034]
- HYG81_06055: ABC transporter permease [K02034]
- HYG81_10880: ABC transporter permease [K02034]
- HYG81_17455: ABC transporter ATP-binding protein [K02031]
- HYG81_21790: ABC transporter ATP-binding protein [K02031]
- HYG81_23500: ABC transporter ATP-binding protein [K02031]
- HYG81_01585: ABC transporter ATP-binding protein [K02031]
- HYG81_06070: ABC transporter ATP-binding protein [K02031]
- HYG81_10875: ABC transporter ATP-binding protein [K02031]
- HYG81_17460: ABC transporter ATP-binding protein [K02032]
- secY (HYG81_05730): preprotein translocase subunit SecY [K03076]
- ftsY (HYG81_11235): signal recognition particle-docking protein FtsY [K03110]
- HYG81_11335: signal recognition particle protein Srp54 [K03106; EC 3.6.5.4]
